Phospholipid metabolism in Formicarius rufipectus

Class: Lipid metabolism. Proteins placed by automatic annotation (unreviewed entries).

Member: phosphatidate phosphatase (EC 3.1.3.4); diacylglycerol diphosphate phosphatase (EC 3.6.1.75); 2-lysophosphatidate phosphatase (EC 3.1.3.106). Genes: Plpp1 (FORRUF_R03879, A0A7L0N4W6)
  a 1,2-diacyl-sn-glycero-3-phosphate + H2O = a 1,2-diacyl-sn-glycerol + phosphate [RHEA:27429]
  N-(octanoyl)-sphing-4-enine-1-phosphate + H2O = N-octanoylsphing-4-enine + phosphate [RHEA:62040]
  1,2-di-(9Z-octadecenoyl)-sn-glycero-3-phosphate + H2O = 1,2-di-(9Z-octadecenoyl)-sn-glycerol + phosphate [RHEA:43244]
  sphing-4-enine 1-phosphate + H2O = sphing-4-enine + phosphate [RHEA:27518]
  (9Z)-octadecenoyl-sn-glycero-3-phosphate + H2O = (9Z-octadecenoyl)-glycerol + phosphate [RHEA:50884]
  N-(9Z-octadecenoyl)-ethanolamine phosphate + H2O = N-(9Z-octadecenoyl) ethanolamine + phosphate [RHEA:62160]
  a monoacyl-sn-glycero-3-phosphate + H2O = a monoacylglycerol + phosphate [RHEA:46736]
  an N-acylsphing-4-enine 1-phosphate + H2O = an N-acylsphing-4-enine + phosphate [RHEA:33743]
  1,2-dihexadecanoyl-sn-glycero-3-phosphate + H2O = 1,2-dihexadecanoyl-sn-glycerol + phosphate [RHEA:43236]
  1-(9Z-octadecenoyl)-sn-glycero-3-phosphate + H2O = 1-(9Z-octadecenoyl)-sn-glycerol + phosphate [RHEA:39835]
  a 1,2-diacyl-sn-glycerol 3-diphosphate + H2O = a 1,2-diacyl-sn-glycero-3-phosphate + phosphate + H(+) [RHEA:27449]
  a 1-acyl-sn-glycero-3-phosphate + H2O = a 1-acyl-sn-glycerol + phosphate [RHEA:33155]
  1-hexadecanoyl-2-(9Z-octadecenoyl)-sn-glycero-3-phosphate + H2O = 1-hexadecanoyl-2-(9Z-octadecenoyl)-sn-glycerol + phosphate [RHEA:41255]
Other members. Genes: Lpcat1 (FORRUF_R08303, A0A7L0N3B3), Plpp4 (FORRUF_R13365, A0A7L0NT08), Plpp5 (FORRUF_R03529, A0A7L0NUC6)
